A KEGG organism pathway
Organism: Akkermansia glycaniphila (Prokaryotes > Bacteria > Verrucomicrobiota > Akkermansia)
The steps and any description are KEGG's general ones. This genome's genes are matched to them by orthology.

[Reaction sequence 1 (genes listed for only part of it)]
1. Sulfur-carrier protein => Adenylyl-[sulfur-carrier protein]. Reaction R07459. No gene is listed for this step.
2. Adenylyl-[sulfur-carrier protein] => Thiocarboxy-[sulfur-carrier protein]. Reaction R07461. No gene is listed for this step.
3. New starting compound: L-Tyrosine => Iminoglycine. L-Tyrosine + S-Adenosyl-L-methionine + Reduced acceptor <=> Iminoglycine + 4-Cresol + 5'-Deoxyadenosine + L-Methionine + Acceptor (R10246, EC 4.1.99.19). Catalysed by 2-iminoacetate synthase: PYTT_1321.
4. 1-Deoxy-D-xylulose 5-phosphate + Iminoglycine + Thiocarboxy-[sulfur-carrier protein] => 2-[(2R,5Z)-2-Carboxy-4-methylthiazol-5(2H)-ylidene]ethyl phosphate. 1-Deoxy-D-xylulose 5-phosphate + Iminoglycine + Thiocarboxy-[sulfur-carrier protein] <=> 2-[(2R,5Z)-2-Carboxy-4-methylthiazol-5(2H)-ylidene]ethyl phosphate + Sulfur-carrier protein + 2 H2O (R10247, EC 2.8.1.10). Catalysed by thiazole synthase: PYTT_0737.
5. 2-[(2R,5Z)-2-Carboxy-4-methylthiazol-5(2H)-ylidene]ethyl phosphate => 2-(2-Carboxy-4-methylthiazol-5-yl)ethyl phosphate. Reaction R09977. No gene is listed for this step.
6. New starting compound: Aminoimidazole ribotide => 4-Amino-2-methyl-5-(phosphooxymethyl)pyrimidine. Aminoimidazole ribotide + S-Adenosyl-L-methionine <=> 4-Amino-2-methyl-5-(phosphooxymethyl)pyrimidine + 5'-Deoxyadenosine + L-Methionine + Formate + CO (R03472, EC 4.1.99.17). Catalysed by phosphomethylpyrimidine synthase: PYTT_1864.
7. 4-Amino-2-methyl-5-(phosphooxymethyl)pyrimidine => 4-Amino-5-hydroxymethyl-2-methylpyrimidine diphosphate. ATP + 4-Amino-2-methyl-5-(phosphooxymethyl)pyrimidine <=> ADP + 4-Amino-5-hydroxymethyl-2-methylpyrimidine diphosphate (R04509, EC 2.7.4.7). Catalysed by hydroxymethylpyrimidine/phosphomethylpyrimidine kinase: PYTT_2348.
8. 4-Amino-5-hydroxymethyl-2-methylpyrimidine diphosphate + 2-(2-Carboxy-4-methylthiazol-5-yl)ethyl phosphate => Thiamin monophosphate. 4-Amino-5-hydroxymethyl-2-methylpyrimidine diphosphate + 2-(2-Carboxy-4-methylthiazol-5-yl)ethyl phosphate <=> Thiamin monophosphate + Diphosphate + CO2 (R10712, EC 2.5.1.3). Catalysed by thiamine-phosphate pyrophosphorylase: PYTT_0201.
9. Thiamin monophosphate => Thiamin diphosphate. ATP + Thiamin monophosphate <=> ADP + Thiamin diphosphate (R00617, EC 2.7.4.16). Catalysed by thiamine-monophosphate kinase: PYTT_2591.

[Reaction sequence 2 (genes listed for only part of it)]
1. 5-(2-Hydroxyethyl)-4-methylthiazole => 4-Methyl-5-(2-phosphooxyethyl)thiazole. Reaction R04448. No gene is listed for this step.
2. New starting compound: 4-Amino-5-hydroxymethyl-2-methylpyrimidine => 4-Amino-2-methyl-5-(phosphooxymethyl)pyrimidine. ATP + 4-Amino-5-hydroxymethyl-2-methylpyrimidine <=> ADP + 4-Amino-2-methyl-5-(phosphooxymethyl)pyrimidine (R03471, EC 2.7.1.49). Catalysed by hydroxymethylpyrimidine/phosphomethylpyrimidine kinase: PYTT_2348.
3. 4-Amino-2-methyl-5-(phosphooxymethyl)pyrimidine => 4-Amino-5-hydroxymethyl-2-methylpyrimidine diphosphate. Reaction R04509 (PYTT_2348), as in step 7 of reaction sequence 1.
4. 4-Amino-5-hydroxymethyl-2-methylpyrimidine diphosphate + 4-Methyl-5-(2-phosphooxyethyl)thiazole => Thiamin monophosphate. 4-Amino-5-hydroxymethyl-2-methylpyrimidine diphosphate + 4-Methyl-5-(2-phosphooxyethyl)thiazole <=> Diphosphate + Thiamin monophosphate (R03223, EC 2.5.1.3). Catalysed by thiamine-phosphate pyrophosphorylase: PYTT_0201.

[Further reactions]
Thiamin monophosphate => Thiamine. Thiamin monophosphate + H2O <=> Thiamine + Orthophosphate (R02135, EC 3.1.3.1, 3.1.3.100). Catalysed by alkaline phosphatase: PYTT_1086; ribosome biogenesis GTPase / thiamine phosphate phosphatase: PYTT_0405.
Thiamin diphosphate => Thiamin monophosphate. Thiamin diphosphate + H2O <=> Thiamin monophosphate + Orthophosphate (R00615, EC 3.6.1.-). Catalysed by ribosome biogenesis GTPase / thiamine phosphate phosphatase: PYTT_0405.
Thiamin diphosphate => Thiamin triphosphate. Thiamin diphosphate + ADP <=> Thiamin triphosphate + AMP (R11319, EC 2.7.4.3). Catalysed by adenylate kinase: PYTT_0923.
D-Glyceraldehyde 3-phosphate + Pyruvate => 1-Deoxy-D-xylulose 5-phosphate. Pyruvate + D-Glyceraldehyde 3-phosphate <=> 1-Deoxy-D-xylulose 5-phosphate + CO2 (R05636, EC 2.2.1.7). Catalysed by 1-deoxy-D-xylulose-5-phosphate synthase: PYTT_0419.
[Enzyme]-cysteine + L-Cysteine => [Enzyme]-S-sulfanylcysteine. [Enzyme]-cysteine + L-Cysteine <=> [Enzyme]-S-sulfanylcysteine + L-Alanine (R07460, EC 2.8.1.7). Catalysed by cysteine desulfurase: PYTT_0330.

[Compounds on the reference map, across all species]
NAD+; Pyridoxal phosphate; Pyruvate; Glycine; Thiamin diphosphate; L-Tyrosine; L-Cysteine; D-Glyceraldehyde 3-phosphate; Thiamine; Thiamin monophosphate; 4-Amino-5-hydroxymethyl-2-methylpyrimidine; Thiamine acetic acid; Thiamin triphosphate; Aminoimidazole ribotide; 5-(2-Hydroxyethyl)-4-methylthiazole; 4-Methyl-5-(2-phosphooxyethyl)thiazole; 4-Amino-2-methyl-5-(phosphooxymethyl)pyrimidine; 4-Amino-5-hydroxymethyl-2-methylpyrimidine diphosphate; Thiamine aldehyde; 1-Deoxy-D-xylulose 5-phosphate; Iminoglycine; Sulfur-carrier protein; [Enzyme]-cysteine; [Enzyme]-S-sulfanylcysteine; Adenylyl-[sulfur-carrier protein]; Thiocarboxy-[sulfur-carrier protein]; N-Formyl-4-amino-5-aminomethyl-2-methylpyrimidine; 2-[(2R,5Z)-2-Carboxy-4-methylthiazol-5(2H)-ylidene]ethyl phosphate; 2-(2-Carboxy-4-methylthiazol-5-yl)ethyl phosphate; 4-Amino-5-aminomethyl-2-methylpyrimidine; ADP-5-ethyl-4-methylthiazole-2-carboxylate

This pathway is Thiamine metabolism - Akkermansia glycaniphila.
KEGG pathway agl00730
Class: Metabolism > Metabolism of cofactors and vitamins

[Related pathways]
Glycolysis / Gluconeogenesis; Purine metabolism; Glycine, serine and threonine metabolism; Cysteine and methionine metabolism; Phenylalanine, tyrosine and tryptophan biosynthesis; Vitamin B6 metabolism
